A KEGG organism pathway
Organism: Flavobacterium pallidum (Prokaryotes > Bacteria > Bacteroidota > Flavobacterium)
Projected from a reference pathway through KEGG orthologs, so not all of it need apply to this organism.

Reaction sequence 1
1) Acetyl-[acyl-carrier protein] + Malonyl-[acyl-carrier protein] => Acetoacetyl-[acp]. Acetyl-[acyl-carrier protein] + Malonyl-[acyl-carrier protein] <=> Acetoacetyl-[acp] + CO2 + Acyl-carrier protein (R04355, EC 2.3.1.179, 2.3.1.41). Catalysed by 3-oxoacyl-[acyl-carrier-protein] synthase I: HYN49_11480; 3-oxoacyl-[acyl-carrier-protein] synthase II: fabF (HYN49_03200).
2) Acetoacetyl-[acp] <=> (3R)-3-Hydroxybutanoyl-[acyl-carrier protein]. (3R)-3-Hydroxybutanoyl-[acyl-carrier protein] + NADP+ <=> Acetoacetyl-[acp] + NADPH + H+ (R04533, EC 1.1.1.100). Catalysed by 3-oxoacyl-[acyl-carrier protein] reductase: fabG (HYN49_11745).
3) (3R)-3-Hydroxybutanoyl-[acyl-carrier protein] <=> But-2-enoyl-[acyl-carrier protein]. (3R)-3-Hydroxybutanoyl-[acyl-carrier protein] <=> But-2-enoyl-[acyl-carrier protein] + H2O (R04428, EC 4.2.1.59). Catalysed by 3-hydroxyacyl-[acyl-carrier-protein] dehydratase: HYN49_11475; UDP-3-O-[3-hydroxymyristoyl] N-acetylglucosamine deacetylase / 3-hydroxyacyl-[acyl-carrier-protein] dehydratase: HYN49_11805.
4) But-2-enoyl-[acyl-carrier protein] <=> Butyryl-[acp]. Butyryl-[acp] + NAD+ <=> But-2-enoyl-[acyl-carrier protein] + NADH + H+ (R04429, EC 1.3.1.9). Catalysed by enoyl-[acyl-carrier protein] reductase / trans-2-enoyl-CoA reductase (NAD+): HYN49_14205; enoyl-[acyl-carrier protein] reductase II: HYN49_09590.
5) Butyryl-[acp] + Malonyl-[acyl-carrier protein] => 3-Oxohexanoyl-[acp]. Butyryl-[acp] + Malonyl-[acyl-carrier protein] <=> 3-Oxohexanoyl-[acp] + CO2 + Acyl-carrier protein (R04952, EC 2.3.1.179, 2.3.1.41). Catalysed by 3-oxoacyl-[acyl-carrier-protein] synthase I: HYN49_11480; 3-oxoacyl-[acyl-carrier-protein] synthase II: fabF.
6) 3-Oxohexanoyl-[acp] <=> (3R)-3-Hydroxyhexanoyl-[acyl-carrier protein]. (3R)-3-Hydroxyhexanoyl-[acyl-carrier protein] + NADP+ <=> 3-Oxohexanoyl-[acp] + NADPH + H+ (R04953, EC 1.1.1.100). Catalysed by 3-oxoacyl-[acyl-carrier protein] reductase: fabG.
7) (3R)-3-Hydroxyhexanoyl-[acyl-carrier protein] <=> trans-Hex-2-enoyl-[acp]. (3R)-3-Hydroxyhexanoyl-[acyl-carrier protein] <=> trans-Hex-2-enoyl-[acp] + H2O (R04954, EC 4.2.1.59). Catalysed by 3-hydroxyacyl-[acyl-carrier-protein] dehydratase: HYN49_11475; UDP-3-O-[3-hydroxymyristoyl] N-acetylglucosamine deacetylase / 3-hydroxyacyl-[acyl-carrier-protein] dehydratase: HYN49_11805.
8) trans-Hex-2-enoyl-[acp] <=> Hexanoyl-[acp]. Hexanoyl-[acp] + NAD+ <=> trans-Hex-2-enoyl-[acp] + NADH + H+ (R04955, EC 1.3.1.9). Catalysed by enoyl-[acyl-carrier protein] reductase / trans-2-enoyl-CoA reductase (NAD+): HYN49_14205; enoyl-[acyl-carrier protein] reductase II: HYN49_09590.
9) Hexanoyl-[acp] + Malonyl-[acyl-carrier protein] => 3-Oxooctanoyl-[acp]. Hexanoyl-[acp] + Malonyl-[acyl-carrier protein] <=> 3-Oxooctanoyl-[acp] + CO2 + Acyl-carrier protein (R04957, EC 2.3.1.179, 2.3.1.41). Catalysed by 3-oxoacyl-[acyl-carrier-protein] synthase I: HYN49_11480; 3-oxoacyl-[acyl-carrier-protein] synthase II: fabF.
10) 3-Oxooctanoyl-[acp] <=> (3R)-3-Hydroxyoctanoyl-[acyl-carrier protein]. (3R)-3-Hydroxyoctanoyl-[acyl-carrier protein] + NADP+ <=> 3-Oxooctanoyl-[acp] + NADPH + H+ (R04536, EC 1.1.1.100). Catalysed by 3-oxoacyl-[acyl-carrier protein] reductase: fabG.
11) (3R)-3-Hydroxyoctanoyl-[acyl-carrier protein] <=> trans-Oct-2-enoyl-[acp]. (3R)-3-Hydroxyoctanoyl-[acyl-carrier protein] <=> trans-Oct-2-enoyl-[acp] + H2O (R04537, EC 4.2.1.59). Catalysed by 3-hydroxyacyl-[acyl-carrier-protein] dehydratase: HYN49_11475; UDP-3-O-[3-hydroxymyristoyl] N-acetylglucosamine deacetylase / 3-hydroxyacyl-[acyl-carrier-protein] dehydratase: HYN49_11805.
12) trans-Oct-2-enoyl-[acp] <=> Octanoyl-[acp]. Octanoyl-[acp] + NAD+ <=> trans-Oct-2-enoyl-[acp] + NADH + H+ (R04958, EC 1.3.1.9). Catalysed by enoyl-[acyl-carrier protein] reductase / trans-2-enoyl-CoA reductase (NAD+): HYN49_14205; enoyl-[acyl-carrier protein] reductase II: HYN49_09590.
13) Octanoyl-[acp] + Malonyl-[acyl-carrier protein] => 3-Oxodecanoyl-[acp]. Octanoyl-[acp] + Malonyl-[acyl-carrier protein] <=> 3-Oxodecanoyl-[acp] + CO2 + Acyl-carrier protein (R04960, EC 2.3.1.179, 2.3.1.41). Catalysed by 3-oxoacyl-[acyl-carrier-protein] synthase I: HYN49_11480; 3-oxoacyl-[acyl-carrier-protein] synthase II: fabF.
14) 3-Oxodecanoyl-[acp] <=> (3R)-3-Hydroxydecanoyl-[acyl-carrier protein]. (3R)-3-Hydroxydecanoyl-[acyl-carrier protein] + NADP+ <=> 3-Oxodecanoyl-[acp] + NADPH (R04534, EC 1.1.1.100). Catalysed by 3-oxoacyl-[acyl-carrier protein] reductase: fabG.
15) (3R)-3-Hydroxydecanoyl-[acyl-carrier protein] <=> trans-Dec-2-enoyl-[acp]. (3R)-3-Hydroxydecanoyl-[acyl-carrier protein] <=> trans-Dec-2-enoyl-[acp] + H2O (R04535, EC 4.2.1.59). Catalysed by 3-hydroxyacyl-[acyl-carrier-protein] dehydratase: HYN49_11475; UDP-3-O-[3-hydroxymyristoyl] N-acetylglucosamine deacetylase / 3-hydroxyacyl-[acyl-carrier-protein] dehydratase: HYN49_11805.
16) trans-Dec-2-enoyl-[acp] <=> Decanoyl-[acp]. Decanoyl-[acp] + NAD+ <=> trans-Dec-2-enoyl-[acp] + NADH + H+ (R04961, EC 1.3.1.9). Catalysed by enoyl-[acyl-carrier protein] reductase / trans-2-enoyl-CoA reductase (NAD+): HYN49_14205; enoyl-[acyl-carrier protein] reductase II: HYN49_09590.
17) Decanoyl-[acp] + Malonyl-[acyl-carrier protein] => 3-Oxododecanoyl-[acp]. Decanoyl-[acp] + Malonyl-[acyl-carrier protein] <=> 3-Oxododecanoyl-[acp] + CO2 + Acyl-carrier protein (R04963, EC 2.3.1.179, 2.3.1.41). Catalysed by 3-oxoacyl-[acyl-carrier-protein] synthase I: HYN49_11480; 3-oxoacyl-[acyl-carrier-protein] synthase II: fabF.
18) 3-Oxododecanoyl-[acp] <=> (3R)-3-Hydroxydodecanoyl-[acyl-carrier protein]. (3R)-3-Hydroxydodecanoyl-[acyl-carrier protein] + NADP+ <=> 3-Oxododecanoyl-[acp] + NADPH + H+ (R04964, EC 1.1.1.100). Catalysed by 3-oxoacyl-[acyl-carrier protein] reductase: fabG.
19) (3R)-3-Hydroxydodecanoyl-[acyl-carrier protein] <=> trans-Dodec-2-enoyl-[acp]. (3R)-3-Hydroxydodecanoyl-[acyl-carrier protein] <=> trans-Dodec-2-enoyl-[acp] + H2O (R04965, EC 4.2.1.59). Catalysed by 3-hydroxyacyl-[acyl-carrier-protein] dehydratase: HYN49_11475; UDP-3-O-[3-hydroxymyristoyl] N-acetylglucosamine deacetylase / 3-hydroxyacyl-[acyl-carrier-protein] dehydratase: HYN49_11805.
20) trans-Dodec-2-enoyl-[acp] <=> Dodecanoyl-[acyl-carrier protein]. Dodecanoyl-[acyl-carrier protein] + NAD+ <=> trans-Dodec-2-enoyl-[acp] + NADH + H+ (R04724, EC 1.3.1.9). Catalysed by enoyl-[acyl-carrier protein] reductase / trans-2-enoyl-CoA reductase (NAD+): HYN49_14205; enoyl-[acyl-carrier protein] reductase II: HYN49_09590.
21) Dodecanoyl-[acyl-carrier protein] + Malonyl-[acyl-carrier protein] => 3-Oxotetradecanoyl-[acp]. Dodecanoyl-[acyl-carrier protein] + Malonyl-[acyl-carrier protein] <=> 3-Oxotetradecanoyl-[acp] + CO2 + Acyl-carrier protein (R04726, EC 2.3.1.179, 2.3.1.41). Catalysed by 3-oxoacyl-[acyl-carrier-protein] synthase I: HYN49_11480; 3-oxoacyl-[acyl-carrier-protein] synthase II: fabF.
22) 3-Oxotetradecanoyl-[acp] <=> (3R)-3-Hydroxytetradecanoyl-[acyl-carrier protein]. (3R)-3-Hydroxytetradecanoyl-[acyl-carrier protein] + NADP+ <=> 3-Oxotetradecanoyl-[acp] + NADPH + H+ (R04566, EC 1.1.1.100). Catalysed by 3-oxoacyl-[acyl-carrier protein] reductase: fabG.
23) (3R)-3-Hydroxytetradecanoyl-[acyl-carrier protein] <=> trans-Tetradec-2-enoyl-[acp]. (3R)-3-Hydroxytetradecanoyl-[acyl-carrier protein] <=> trans-Tetradec-2-enoyl-[acp] + H2O (R04568, EC 4.2.1.59). Catalysed by 3-hydroxyacyl-[acyl-carrier-protein] dehydratase: HYN49_11475; UDP-3-O-[3-hydroxymyristoyl] N-acetylglucosamine deacetylase / 3-hydroxyacyl-[acyl-carrier-protein] dehydratase: HYN49_11805.
24) trans-Tetradec-2-enoyl-[acp] <=> Tetradecanoyl-[acp]. Tetradecanoyl-[acp] + NAD+ <=> trans-Tetradec-2-enoyl-[acp] + NADH + H+ (R04966, EC 1.3.1.9). Catalysed by enoyl-[acyl-carrier protein] reductase / trans-2-enoyl-CoA reductase (NAD+): HYN49_14205; enoyl-[acyl-carrier protein] reductase II: HYN49_09590.
25) Tetradecanoyl-[acp] + Malonyl-[acyl-carrier protein] => 3-Oxohexadecanoyl-[acp]. Tetradecanoyl-[acp] + Malonyl-[acyl-carrier protein] <=> 3-Oxohexadecanoyl-[acp] + CO2 + Acyl-carrier protein (R04968, EC 2.3.1.179, 2.3.1.41). Catalysed by 3-oxoacyl-[acyl-carrier-protein] synthase I: HYN49_11480; 3-oxoacyl-[acyl-carrier-protein] synthase II: fabF.
26) 3-Oxohexadecanoyl-[acp] <=> (3R)-3-Hydroxypalmitoyl-[acyl-carrier protein]. (3R)-3-Hydroxypalmitoyl-[acyl-carrier protein] + NADP+ <=> 3-Oxohexadecanoyl-[acp] + NADPH + H+ (R04543, EC 1.1.1.100). Catalysed by 3-oxoacyl-[acyl-carrier protein] reductase: fabG.
27) (3R)-3-Hydroxypalmitoyl-[acyl-carrier protein] <=> trans-Hexadec-2-enoyl-[acp]. (3R)-3-Hydroxypalmitoyl-[acyl-carrier protein] <=> trans-Hexadec-2-enoyl-[acp] + H2O (R04544, EC 4.2.1.59). Catalysed by 3-hydroxyacyl-[acyl-carrier-protein] dehydratase: HYN49_11475; UDP-3-O-[3-hydroxymyristoyl] N-acetylglucosamine deacetylase / 3-hydroxyacyl-[acyl-carrier-protein] dehydratase: HYN49_11805.
28) trans-Hexadec-2-enoyl-[acp] <=> Hexadecanoyl-[acp]. Hexadecanoyl-[acp] + NAD+ <=> trans-Hexadec-2-enoyl-[acp] + NADH + H+ (R04969, EC 1.3.1.9). Catalysed by enoyl-[acyl-carrier protein] reductase / trans-2-enoyl-CoA reductase (NAD+): HYN49_14205; enoyl-[acyl-carrier protein] reductase II: HYN49_09590.

Reaction sequence 2 (genes listed for only part of it)
1) Acetyl-CoA <=> Malonyl-CoA. ATP + Acetyl-CoA + HCO3- <=> ADP + Orthophosphate + Malonyl-CoA (R00742, EC 6.4.1.2). Catalysed by acetyl-CoA carboxylase, biotin carboxylase subunit: accC (HYN49_04090); acetyl-CoA carboxylase carboxyl transferase subunit alpha: HYN49_08575; acetyl-CoA carboxylase carboxyl transferase subunit beta: accD (HYN49_06065); acetyl-CoA carboxylase biotin carboxyl carrier protein: accB (HYN49_04085).
2) Malonyl-CoA => Malonyl-[acyl-carrier protein]. Malonyl-CoA + Acyl-carrier protein <=> CoA + Malonyl-[acyl-carrier protein] (R01626, EC 2.3.1.39). Catalysed by [acyl-carrier-protein] S-malonyltransferase: fabD (HYN49_01680).
3) From the substrate of step 1: Acetyl-CoA => Acetyl-[acyl-carrier protein]. Reaction R01624. No gene is listed for this step.
4) Acetyl-[acyl-carrier protein] + Malonyl-[acyl-carrier protein] => Acetoacetyl-[acp]. Reaction R04355 (HYN49_11480, fabF), as in step 1 of reaction sequence 1.
  Alternative to steps 3-4: Acetyl-CoA + Malonyl-[acyl-carrier protein] => Acetoacetyl-[acp]. Acetyl-CoA + Malonyl-[acyl-carrier protein] <=> Acetoacetyl-[acp] + CoA + CO2 (R10707, EC 2.3.1.180). Catalysed by 3-oxoacyl-[acyl-carrier-protein] synthase III: HYN49_07385, HYN49_06595, HYN49_04080.

Further reactions
  Hexadecanoic acid => Palmitoyl-CoA. ATP + Hexadecanoic acid + CoA <=> AMP + Palmitoyl-CoA + Diphosphate (R01280, EC 6.2.1.3). Catalysed by long-chain-fatty-acid---CoA ligase: HYN49_09975.
  Acyl-[acyl-carrier protein] + Malonyl-[acyl-carrier protein] => 3-Oxoacyl-[acyl-carrier protein]. Acyl-[acyl-carrier protein] + Malonyl-[acyl-carrier protein] <=> 3-Oxoacyl-[acyl-carrier protein] + CO2 + Acyl-carrier protein (R02768, EC 2.3.1.179, 2.3.1.41). Catalysed by 3-oxoacyl-[acyl-carrier-protein] synthase I: HYN49_11480; 3-oxoacyl-[acyl-carrier-protein] synthase II: fabF.
  3-Oxoacyl-[acyl-carrier protein] <=> (3R)-3-Hydroxyacyl-[acyl-carrier protein]. (3R)-3-Hydroxyacyl-[acyl-carrier protein] + NADP+ <=> 3-Oxoacyl-[acyl-carrier protein] + NADPH + H+ (R02767, EC 1.1.1.100). Catalysed by 3-oxoacyl-[acyl-carrier protein] reductase: fabG.
  (3R)-3-Hydroxyacyl-[acyl-carrier protein] <=> trans-2,3-Dehydroacyl-[acyl-carrier protein]. (3R)-3-Hydroxyacyl-[acyl-carrier protein] <=> trans-2,3-Dehydroacyl-[acyl-carrier protein] + H2O (R10208, EC 4.2.1.59). Catalysed by 3-hydroxyacyl-[acyl-carrier-protein] dehydratase: HYN49_11475; UDP-3-O-[3-hydroxymyristoyl] N-acetylglucosamine deacetylase / 3-hydroxyacyl-[acyl-carrier-protein] dehydratase: HYN49_11805.
  trans-2,3-Dehydroacyl-[acyl-carrier protein] <=> Acyl-[acyl-carrier protein]. Acyl-[acyl-carrier protein] + NAD+ <=> trans-2,3-Dehydroacyl-[acyl-carrier protein] + NADH + H+ (R01403, EC 1.3.1.9). Catalysed by enoyl-[acyl-carrier protein] reductase / trans-2-enoyl-CoA reductase (NAD+): HYN49_14205; enoyl-[acyl-carrier protein] reductase II: HYN49_09590.
  Hexadecanoyl-[acp] + Malonyl-[acyl-carrier protein] => 3-Oxostearoyl-[acp]. Hexadecanoyl-[acp] + Malonyl-[acyl-carrier protein] <=> 3-Oxostearoyl-[acp] + Acyl-carrier protein + CO2 (R07762, EC 2.3.1.179, 2.3.1.41). Catalysed by 3-oxoacyl-[acyl-carrier-protein] synthase I: HYN49_11480; 3-oxoacyl-[acyl-carrier-protein] synthase II: fabF.
  3-Oxostearoyl-[acp] <=> (3R)-3-Hydroxyoctadecanoyl-[acyl-carrier protein]. 3-Oxostearoyl-[acp] + NADPH + H+ <=> (3R)-3-Hydroxyoctadecanoyl-[acyl-carrier protein] + NADP+ (R07763, EC 1.1.1.100). Catalysed by 3-oxoacyl-[acyl-carrier protein] reductase: fabG.
  (3R)-3-Hydroxyoctadecanoyl-[acyl-carrier protein] <=> (2E)-Octadecenoyl-[acp]. (3R)-3-Hydroxyoctadecanoyl-[acyl-carrier protein] <=> (2E)-Octadecenoyl-[acp] + H2O (R07764, EC 2.3.1.-, 4.2.1.-). Catalysed by 3-hydroxyacyl-[acyl-carrier-protein] dehydratase: HYN49_11475.
  (2E)-Octadecenoyl-[acp] <=> Octadecanoyl-[acyl-carrier protein]. (2E)-Octadecenoyl-[acp] + NADH + H+ <=> Octadecanoyl-[acyl-carrier protein] + NAD+ (R07765, EC 1.3.1.9). Catalysed by enoyl-[acyl-carrier protein] reductase II: HYN49_09590.
  Octadecanoyl-[acyl-carrier protein] => Oleoyl-[acyl-carrier protein]. Octadecanoyl-[acyl-carrier protein] + 2 Reduced ferredoxin + Oxygen + 2 H+ <=> Oleoyl-[acyl-carrier protein] + 2 Oxidized ferredoxin + 2 H2O (R03370, EC 1.14.19.2). Catalysed by acyl-[acyl-carrier protein] desaturase: HYN49_03225.
  Hexadecanoyl-[acp] => Hexadecenoyl-[acyl-carrier protein]. Hexadecanoyl-[acp] + 2 Reduced ferredoxin + Oxygen + 2 H+ <=> Hexadecenoyl-[acyl-carrier protein] + 2 Oxidized ferredoxin + 2 H2O (R08161, EC 1.14.19.2). Catalysed by acyl-[acyl-carrier protein] desaturase: HYN49_03225.
  Long-chain fatty acid => Long-chain acyl-CoA. ATP + Long-chain fatty acid + CoA <=> AMP + Diphosphate + Long-chain acyl-CoA (R00390, EC 6.2.1.3). Catalysed by long-chain-fatty-acid---CoA ligase: HYN49_09975.

Other genes on the map
  HYN49_03195: acyl carrier protein [K02078]
  HYN49_07020: acyl carrier protein [K02078]
  HYN49_11485: acyl carrier protein [K02078]

The pathway described above: Fatty acid biosynthesis - Flavobacterium pallidum
KEGG pathway fpal00061
Class: Metabolism > Lipid metabolism

Modules complete in this genome
  beta-Oxidation, acyl-CoA synthesis (M00086)
  Fatty acid biosynthesis, initiation (M00082)
  Fatty acid biosynthesis, elongation (M00083)
